Tyrosine metabolism in Salmonella enterica subsp enterica serovar Typhimurium ATCC 14028
Subsystem of AGORA2 Salmonella enterica subsp enterica serovar Typhimurium ATCC 14028, a genome-scale metabolic model of Salmonella enterica subsp enterica serovar Typhimurium ATCC 14028, version 2.01. It holds 12 reactions and 11 genes.

1. 3-Hydroxyphenylacetate,NADH:oxygen oxidoreductase (3-hydroxylating) (3HPHACOX), EC 1.14.13.3
   3-Hydroxyphenylacetate + H+ + NADH + O2 → (3,4-dihydroxyphenyl)acetate + H2O + NAD+  (cytosol)
   Genes: Salmonella_enterica_subsp_enterica_serovar_Typhimurium_ATCC_14028.fna.RAST.CDS.2999
   MetaNetX MNXR15304

2. 3,4-dihydroxyphenylacetate 2,3-dioxygenase (DHPDO), EC 1.13.11.15
   (3,4-dihydroxyphenyl)acetate + O2 → 5-Carboxymethyl-2-hydroxymuconate semialdehyde + H+  (cytosol)
   Genes: Salmonella_enterica_subsp_enterica_serovar_Typhimurium_ATCC_14028.fna.RAST.CDS.2995
   MetaNetX MNXR56777

3. 4 carboxy 2 hydroxymuconate 6 semialdehyde dehydrogenase (4C2HM6SADH), EC 1.1.1.312
   5-Carboxymethyl-2-hydroxymuconate semialdehyde + H2O + NAD+ → 5-Carboxymethyl-2-hydroxymuconate + 2 H+ + NADH  (cytosol)
   Genes: Salmonella_enterica_subsp_enterica_serovar_Typhimurium_ATCC_14028.fna.RAST.CDS.2996
   MetaNetX MNXR56603

4. 5 carboxymethyl 2 hydroxymuconate delta isomerase (5CM2HMUDI), EC 5.3.3.10
   5-Carboxymethyl-2-hydroxymuconate ⇌ 5-Carboxy-2-oxohept-3-enedioate  (cytosol)
   Genes: Salmonella_enterica_subsp_enterica_serovar_Typhimurium_ATCC_14028.fna.RAST.CDS.2994
   MetaNetX MNXR81415

5. 5 carboxy 2 oxohept 3 enedioate decarboxylation (5C2O3EDDC), EC 4.1.1.68
   5-Carboxy-2-oxohept-3-enedioate + H+ → 2-Hydroxyhepta-2-4-dienedioate + CO2  (cytosol)
   Genes: Salmonella_enterica_subsp_enterica_serovar_Typhimurium_ATCC_14028.fna.RAST.CDS.2997
   MetaNetX MNXR85217

6. 2-hydroxyhepta-2,4-diene-1,7-dioate isomerase (HHDDI), EC 4.1.1.68
   2-Hydroxyhepta-2-4-dienedioate ⇌ 2-Oxohept-3-ene-1,7-dioate  (cytosol)
   Genes: Salmonella_enterica_subsp_enterica_serovar_Typhimurium_ATCC_14028.fna.RAST.CDS.2997
   MetaNetX MNXR85184

7. 2-oxo-hept-3-ene-1,7-dioate hydratase (OHEDH), EC 4.2.1.-
   2-Oxohept-3-ene-1,7-dioate + H2O → 2,4-Dihydroxyhept-2-enedioate  (cytosol)
   Genes: Salmonella_enterica_subsp_enterica_serovar_Typhimurium_ATCC_14028.fna.RAST.CDS.2993
   MetaNetX MNXR83522

8. 2,4-dihydroxyhept-2-ene-1,7-dioic acid aldolase (DHEDAA), EC 4.1.2.52
   2,4-Dihydroxyhept-2-enedioate → Pyruvate + Succinic semialdehyde  (cytosol)
   Genes: Salmonella_enterica_subsp_enterica_serovar_Typhimurium_ATCC_14028.fna.RAST.CDS.2992
   MetaNetX MNXR59271

9. 4-hydroxyphenylacetate,nadh[c]:oxygen oxidoreductase (3-hydroxylating) (4HP34DHPD), EC 1.14.13.3
   4-hydroxyphenylacetate + H+ + NADH + O2 → (3,4-dihydroxyphenyl)acetate + H2O + NAD+  (cytosol)
   Genes: Salmonella_enterica_subsp_enterica_serovar_Typhimurium_ATCC_14028.fna.RAST.CDS.2999
   MetaNetX MNXR72011

10. prephenate dehydrogenase (PPND), EC 1.3.1.12
   NAD+ + Prephenate → 3-(4-hydroxyphenyl)pyruvate + CO2 + NADH  (cytosol)
   Genes: Salmonella_enterica_subsp_enterica_serovar_Typhimurium_ATCC_14028.fna.RAST.CDS.1209
   MetaNetX MNXR4402

11. Tyrosine Transaminase (TYRTA), EC 2.6.1.1, 2.6.1.5, 2.6.1.57, 2.6.1.9
   2-Oxoglutarate + L-tyrosine ⇌ 3-(4-hydroxyphenyl)pyruvate + L-glutamate  (cytosol)
   Genes: Salmonella_enterica_subsp_enterica_serovar_Typhimurium_ATCC_14028.fna.RAST.CDS.3111 or Salmonella_enterica_subsp_enterica_serovar_Typhimurium_ATCC_14028.fna.RAST.CDS.4480 or (Salmonella_enterica_subsp_enterica_serovar_Typhimurium_ATCC_14028.fna.RAST.CDS.2247 and unknown gene)
   KEGG R00734; MetaNetX MNXR105000

12. PrephenateNADP+ oxidoreductase(decarboxylating) (PPND2), EC 1.3.1.13
   NADP+ + Prephenate → 3-(4-hydroxyphenyl)pyruvate + CO2 + NADPH  (cytosol)
   Genes: Salmonella_enterica_subsp_enterica_serovar_Typhimurium_ATCC_14028.fna.RAST.CDS.1209
   MetaNetX MNXR4403

Genes: Salmonella_enterica_subsp_enterica_serovar_Typhimurium_ATCC_14028.fna.RAST.CDS.2999, Salmonella_enterica_subsp_enterica_serovar_Typhimurium_ATCC_14028.fna.RAST.CDS.2996, Salmonella_enterica_subsp_enterica_serovar_Typhimurium_ATCC_14028.fna.RAST.CDS.2997, Salmonella_enterica_subsp_enterica_serovar_Typhimurium_ATCC_14028.fna.RAST.CDS.2994, Salmonella_enterica_subsp_enterica_serovar_Typhimurium_ATCC_14028.fna.RAST.CDS.2992, Salmonella_enterica_subsp_enterica_serovar_Typhimurium_ATCC_14028.fna.RAST.CDS.2995, Salmonella_enterica_subsp_enterica_serovar_Typhimurium_ATCC_14028.fna.RAST.CDS.2993, Salmonella_enterica_subsp_enterica_serovar_Typhimurium_ATCC_14028.fna.RAST.CDS.1209, Salmonella_enterica_subsp_enterica_serovar_Typhimurium_ATCC_14028.fna.RAST.CDS.3111, Salmonella_enterica_subsp_enterica_serovar_Typhimurium_ATCC_14028.fna.RAST.CDS.4480, Salmonella_enterica_subsp_enterica_serovar_Typhimurium_ATCC_14028.fna.RAST.CDS.2247